CDP-diacylglycerol biosynthesis in Streptomyces violaceusniger Tu 4113

Class: Phospholipid metabolism. Proteins placed by automatic annotation (unreviewed entries).

Sub-pathway: CDP-diacylglycerol from sn-glycerol 3-phosphate
Step 3 of 3: phosphatidate cytidylyltransferase (EC 2.7.7.41). Genes: Strvi_1968 (G2PCA2)
  a 1,2-diacyl-sn-glycero-3-phosphate + CTP + H(+) = a CDP-1,2-diacyl-sn-glycerol + diphosphate [RHEA:16229]
